# Glycerolipid metabolism - Scylla paramamosain (green mud crab)
KEGG pathway sprm00561
Organism: Scylla paramamosain (green mud crab) (Eukaryotes > Animals > other Arthropods > Crustaceans)
The steps and any description are KEGG's general ones. This genome's genes are matched to them by orthology.
Only part of this genome's gene assignments is listed here.
Class: Metabolism > Lipid metabolism

[Triacylglycerol biosynthesis (module M00089, complete in this genome)]
Step 1: sn-Glycerol 3-phosphate => 1-Acyl-sn-glycerol 3-phosphate. sn-Glycerol 3-phosphate + Acyl-CoA <=> 1-Acyl-sn-glycerol 3-phosphate + CoA (R00851, EC 2.3.1.15). Catalysed by glycerol-3-phosphate O-acyltransferase 1/2: mino (135104085).
Step 2: 1-Acyl-sn-glycerol 3-phosphate => Phosphatidate. Phosphatidate + CoA <=> 1-Acyl-sn-glycerol 3-phosphate + Acyl-CoA (R02241, EC 2.3.1.51). Catalysed by lysocardiolipin and lysophospholipid acyltransferase: 135106779; lysophosphatidic acid acyltransferase / lysophosphatidylinositol acyltransferase: 135108008; lysophosphatidiate acyltransferase: 135101486.
Step 3: Phosphatidate => 1,2-Diacyl-sn-glycerol. Phosphatidate + H2O <=> 1,2-Diacyl-sn-glycerol + Orthophosphate (R02239, EC 3.1.3.4). Catalysed by phospholipid phosphatase: 135109644; phosphatidate phosphatase LPIN: Lpin (135114041); diacylglycerol diphosphate phosphatase / phosphatidate phosphatase: 135092930.
Step 4: 1,2-Diacyl-sn-glycerol => Triacylglycerol. Triacylglycerol + CoA <=> 1,2-Diacyl-sn-glycerol + Acyl-CoA (R02251, EC 2.3.1.20). Catalysed by diacylglycerol O-acyltransferase 1: mdy (135096063).

[Acylglycerol degradation (module M00098, complete in this genome)]
Step 1: Triacylglycerol => 1,2-Diacyl-sn-glycerol. Triacylglycerol + H2O <=> 1,2-Diacyl-sn-glycerol + Fatty acid (R02250, EC 3.1.1.3). Catalysed by pancreatic triacylglycerol lipase: 135110227, 135111614, 135113210; pancreatic lipase-related protein 2: 135107445; patatin-like phospholipase domain-containing protein 2: bmm (135095143).
Step 2: 1,2-Diacyl-sn-glycerol => 1-Acylglycerol. 1,2-Diacyl-sn-glycerol + H2O <=> 1-Acylglycerol + Fatty acid (R02687, EC 3.1.1.3). Catalysed by pancreatic triacylglycerol lipase: 135110227, 135111614, 135113210; pancreatic lipase-related protein 2: 135107445; patatin-like phospholipase domain-containing protein 2: bmm.
Step 3: 1-Acylglycerol => Glycerol. 1-Acylglycerol + H2O <=> Glycerol + Fatty acid (R01351, EC 3.1.1.23). Catalysed by acylglycerol lipase: 135091298; abhydrolase domain-containing protein 16A: 135094742.

[Further reactions]
* Glycerol => sn-Glycerol 3-phosphate. ATP + Glycerol <=> ADP + sn-Glycerol 3-phosphate (R00847, EC 2.7.1.30). Catalysed by glycerol kinase: Gk1 (135104801).
* 1-Acylglycerol => 1-Acyl-sn-glycerol 3-phosphate. ATP + 1-Acylglycerol <=> ADP + 1-Acyl-sn-glycerol 3-phosphate (R02757, EC 2.7.1.94). Catalysed by acylglycerol kinase: Mulk (135105624).
* 1-Acylglycerol => 1,2-Diacyl-sn-glycerol. Acyl-CoA + 1-Acylglycerol <=> CoA + 1,2-Diacyl-sn-glycerol (R03755, EC 2.3.1.22). Catalysed by 2-acylglycerol O-acyltransferase 1: 135104358; DGAT1/2-independent enzyme synthesizing storage lipids: 135092806.
* 1-Acylglycerol => 1,2-Diacyl-sn-glycerol. 2,3-Dehydroacyl-CoA + 1-Acylglycerol <=> CoA + 1,2-Diacyl-sn-glycerol (R03756, EC 2.3.1.22). Catalysed by 2-acylglycerol O-acyltransferase 1: 135104358; DGAT1/2-independent enzyme synthesizing storage lipids: 135092806.
* Glycerone => Glycerone phosphate. ATP + Glycerone <=> ADP + Glycerone phosphate (R01011, EC 2.7.1.29). Catalysed by triose/dihydroxyacetone kinase / FAD-AMP lyase (cyclizing): 135106853.
* Glycerol <=> D-Glyceraldehyde. Glycerol + NAD+ <=> D-Glyceraldehyde + NADH + H+ (R01036, EC 1.1.1.21). Catalysed by aldehyde reductase: 135103476.
* D-Glyceraldehyde <=> D-Glycerate. D-Glyceraldehyde + NAD+ + H2O <=> D-Glycerate + NADH + H+ (R01752, EC 1.2.1.3). Catalysed by aldehyde dehydrogenase family 9 member A1: 135093019; aldehyde dehydrogenase family 7 member A1: Aldh7A1 (135102320).
* D-Glycerate => 2-Phospho-D-glycerate. D-Glycerate + ATP <=> 2-Phospho-D-glycerate + ADP (R08572, EC 2.7.1.165). Catalysed by glycerate 2-kinase: 135106732.
* Glycerol <=> D-Glyceraldehyde. Glycerol + NADP+ <=> D-Glyceraldehyde + NADPH + H+ (R01041, EC 1.1.1.21). Catalysed by aldehyde reductase: 135103476.

[Modules complete in this genome]
* Acylglycerol degradation (M00098)
* Triacylglycerol biosynthesis (M00089)
